Regulon: Bv5_104730_xsdz targets
Species: Beta vulgaris
Database: PlantRegMap
Method: promoter scan with the factor's binding motif, no further support

Genes with the motif in their promoter (346):
Bv_022171z1677, Bv3_052640_ymhm, Bv2_024630_cjeg, Bv_042071z8376, Bv4_080750_iimy, Bv_007441z228, Bv2_045930_wxwy, Bv7_165121z2455, Bv3_051790_khua, Bv7_180741z2700, Bv2_039241z509, Bv4_073180_hoyx, Bv5_107720_oxnj, Bv9_218830_sfri, Bv5_103450_ecgo, Bv2_043980_ckno, Bv5_104600_ssrc, Bv9_208900_gijo, Bv9_211371z3258, Bv7_163841z2384, Bv_025721z2371, Bv9_207621z3121, Bv2_032860_rqef, Bv_020651z1396, Bv2_046971z649,
Bv_031561z3833, Bv4_074870_ckpz, Bv5_116670_fktp, Bv5_106520_sngz, Bv1_002620_mczy, Bv_022641z1769, Bv2_029030_hznt, Bv_041770_mgko, Bv2_042510_dwuo, Bv2_029750_ztui, Bv6_142131z1955, Bv4_097150_xtnp, Bv4_091810_yimq, Bv7_159170_oycn, Bv8_199300_reqr, Bv7_175430_enjx, Bv3_058070_ijjg, Bv_002490_pmdf, Bv9_206790_yded, Bv1_015550_cwdp, Bv8_187700_wjoj, Bv3_061030_zegi, Bv2_027420_jrts, Bv1_017480_jotp, Bv_008340_jotg,
Bv8_199970_wsoc, Bv3_049940_asnn, Bv1_011961z95, Bv2_041240_ywim, Bv4_091520_ohgj, Bv5_115690_zuju, Bv4_092190_fzon, Bv5_114500_grnu, Bv5_120480_xdko, Bv1_022150_ricu, Bv7_165630_txie, Bv7_159810_qfye, Bv9_208040_cuij, Bv_005951z187, Bv9_205000_rxuk, Bv3_062530_zmtj, Bv2_039651z528, Bv_020880_gjkm, Bv4_077420_kruh, Bv6_128040_kdyh, Bv7_179210_kzkq, Bv5_126071z1754, Bv7_170920_rwnw, Bv8_200570_praz, Bv6_133380_dqtz,
Bv1_011300_oxqt, Bv9_221671z3330, Bv6_140890_maej, Bv_029261z3200, Bv9_217010_ehmr, Bv3_054140_qmum, Bv5_108340_uoqe, Bv9_215150_rkye, Bv2_047761z677, Bv_008400_ipip, Bv5_104290_usct, Bv3_070730_tgfw, Bv5_111851z1546, Bv_014511z476, Bv_002870_azxq, Bv_020301z1338, Bv4_091830_game, Bv6_133960_tqru, Bv1_001680_jtza, Bv_015351z519, Bv8_193440_wign, Bv6_148470_jhim, Bv_022081z1647, Bv_018430_yhwk, Bv7_164551z2423,
Bv_006521z204, Bv5_124580_jupc, Bv1_009050_mmqy, Bv7_163031z2356, Bv_018251z913, Bv9_211720_muej, Bv2_025210_soor, Bv_000841z17, Bv6_134420_xnwu, Bv_029701z3337, Bv2_025460_xhyw, Bv5_120530_koad, Bv2_034480_wkro, Bv1_013650_aisu, Bv1_009870_kdtn, Bv9_210670_faih, Bv9_204560_tcci, Bv6_149370_gsft, Bv5_123590_kfik, Bv1_005090_azdy, Bv3_070111z916, Bv9_207160_wwqm, Bv1_003450_texc, Bv9_210111z3223, Bv4_090880_aeoh,
Bv7_164380_ipye, Bv2_024910_ctdp, Bv9_208281z3152, Bv1_020460_cpdp, Bv9_205900_xrcd, Bv1_015120_ezxi, Bv4_096180_ymep, Bv7_161801z2329, Bv2_027670_dnti, Bv5_112011z1553, Bv8_187991z2809, Bv6_142001z1950, Bv1_011321z79, Bv_007391z224, Bv5_103540_koxe, Bv2_046251z624, Bv_019221z1105, Bv7_168230_qydw, Bv4_092620_mtkg, Bv5_107580_hkgm, Bv7_177191z2618, Bv4_082510_kjon, Bv_023620_fxdu, Bv1_003620_emnh, Bv5_126211z1761,
Bv4_091170_uzgj, Bv8_189360_jeca, Bv6_142720_ganf, Bv8_195650_xhzi, Bv_036020_todw, Bv4_082600_pzko, Bv_006691z209, Bv7_169800_iirz, Bv5_107191z1388, Bv3_070791z936, Bv5_106740_mznh, Bv6_131331z1805, Bv1_012990_hiap, Bv5_121840_jrsc, Bv5_118300_nykq, Bv7_159270_gadz, Bv_025991z2441, Bv7_175810_xpad, Bv5_099070_ynuy, Bv5_106220_qwtf, Bv_034771z4865, Bv8_202030_xrow, Bv_008760_irpd, Bv7_158880_ujwh, Bv8_198740_ezix,
Bv4_090110_msqw, Bv7_163911z2387, Bv6_152200_zayr, Bv1_006970_pjms, Bv3_053860_kdad, Bv4_091420_fidh, Bv8_197390_cxci, Bv6_143580_zgqq, Bv9_225780_oenc, Bv9_222620_komk, Bv5_097940_rkrz, Bv3_064940_yqmy, Bv7_180360_zwdt, Bv3_063900_wzzt, Bv9_215110_mrcc, Bv4_096500_rtgn, Bv4_092000_neqc, Bv5_112851z1595, Bv_035001z4964, Bv2_046410_szas, Bv6_136760_scht, Bv9_205040_gseg, Bv5_102300_fghx, Bv5_101190_taqh, Bv5_125080_icuw,
Bv4_074350_cyuj, Bv3_056620_aehg, Bv1_008940_uwtn, Bv6_153500_iidg, Bv4_091751z1151, Bv5_101450_jeey, Bv3_052740_ayqp, Bv2_041310_rnso, Bv9_206840_yhuz, Bv4_072030_jncy, Bv5_098320_mkhi, Bv4_071030_qpdy, Bv5_107370_rsxd, Bv1_001590_adjx, Bv9_205580_jfkn, Bv9_204570_ecmt, Bv_039390_ewdg, Bv5_105340_jksd, Bv7_163971z2393, Bv3_054380_zdce, Bv2_033730_mkzi, Bv8_187711z2797, Bv5_116420_qdug, Bv7_162320_ekje, Bv1_010891z67,
Bv_007970_fuod, Bv2_033990_qtwy, Bv_038861z6598, Bv_023430_qdpn, Bv7_156650_wyxm, Bv6_156280_mafx, Bv5_110320_inqt, Bv9_218890_hpmr, Bv4_097090_qsen, Bv2_036240_acqd, Bv7_172230_ufgj, Bv3_070020_zkzs, Bv8_187991z2810, Bv1_015230_mzro, Bv5_107621z1398, Bv2_026990_kaff, Bv4_071870_fjng, Bv6_147121z2145, Bv4_077400_fdoo, Bv7_163560_hepp, Bv7_163131z2357, Bv2_032750_hwas, Bv2_037740_retg, Bv3_070041z910, Bv8_199290_gmra,
Bv_013380_uzif, Bv5_116400_jcwu, Bv6_144140_jpxn, Bv5_106790_cnhz, Bv8_188810_szic, Bv_025871z2407, Bv9_208890_dcrt, Bv3_051781z683, Bv_013740_wcmq, Bv4_091410_wgyc, Bv_035601z5170, Bv9_217890_uggp, Bv6_143270_hxfo, Bv9_205480_cnia, Bv9_207920_sseh, Bv5_126071z1753, Bv4_091350_idzk, Bv8_188811z2850, Bv_014140_kpne, Bv1_011121z72, Bv9_211230_cruw, Bv3_065560_krms, Bv8_183350_rfix, Bv6_143290_xjya, Bv7_169901z2585,
Bv2_037491z444, Bv_029341z3223, Bv9_214030_skfx, Bv3_067310_hfde, Bv1_006960_zwgs, Bv3_049090_cxmm, Bv1_020601z255, Bv3_061830_dewy, Bv5_106621z1373, Bv9_223900_kejr, Bv5_119640_euwj, Bv2_037140_qyjg, Bv5_126270_czqi, Bv4_076940_hnxk, Bv1_004520_shpz, Bv7_165440_jymm, Bv2_038311z488, Bv_003180_cgpj, Bv6_133390_hjzn, Bv1_019190_icyq, Bv9_216530_dyiq, Bv3_058080_fkgu, Bv5_122070_xnut, Bv5_102081z1331, Bv8_188141z2824,
Bv4_074660_xqaz, Bv9_214060_hwek, Bv8_202081z3010, Bv_019601z1221, Bv8_200571z2958, Bv5_123260_tcou, Bv3_064540_zkcn, Bv3_056540_wfoq, Bv4_077620_xkxs, Bv6_130620_tsza, Bv9_214140_rzrm, Bv9_214801z3303, Bv6_148051z2169, Bv8_193390_daem, Bv9_217880_qcod, Bv5_106250_gkpo, Bv3_053480_grhu, Bv_016410_ghpp, Bv7_168411z2573, Bv1_016750_mron, Bv9_205640_wqwz, Bv_025220_uahk, Bv4_085360_uxgn, Bv3_049161z681, Bv4_073700_zcfz,
Bv1_010310_uwni, Bv5_120840_yshq, Bv7_179380_grse, Bv6_148451z2175, Bv6_144530_hpwi, Bv4_075930_auyq, Bv_002301z70, Bv6_145240_txwg, Bv5_111421z1527, Bv9_210680_rscm, Bv5_117520_wqiw, Bv1_014080_awno, Bv9_216770_tpxk, Bv6_145141z2087, Bv4_078360_ftyu, Bv5_100220_szwz, Bv6_140010_nnez, Bv7_160320_kstp, Bv2_042800_njcg, Bv5_107790_zdkk, Bv6_153360_huwe
